Organism: Actinomyces weissii. Proteins placed by automatic annotation (unreviewed entries).

Member. Genes: JG540_04845 (A0A7T7MB99)
  a CDP-1,2-diacyl-sn-glycerol + 1D-myo-inositol 3-phosphate = a 1,2-diacyl-sn-glycero-3-phospho-(1D-myo-inositol-3-phosphate) + CMP + H(+) [RHEA:60504]
  1,2-di-(9Z-octadecenoyl)-sn-glycero-3-cytidine-5'-diphosphate + 1D-myo-inositol 3-phosphate = 1,2-di-(9Z-octadecenoyl)-sn-glycero-3-phospho-(1D-myo-inositol-3-phosphate) + CMP + H(+) [RHEA:61216]

Pathway: phosphatidylinositol phosphate biosynthesis (phospholipid metabolism) in Actinomyces weissii.
